A KEGG organism pathway
Organism: Penaeus chinensis (fleshy prawn) (Eukaryotes > Animals > other Arthropods > Crustaceans)
Projected from a reference pathway through KEGG orthologs, so not all of it need apply to this organism.

[Interactions and regulation (reference wiring, genes placed by orthology)]
* Key: -> activation, -| inhibition, => induced expression, =| repressed expression, --- binding, -+- dissociation, ..> indirect effect, -/- lost interaction, ... state change.
* wb group (wb, LanA, LanB1, LanB2) -> mys group (mys, 125031038 [ITGB1], 125032368 [ITGB1], 125032451 [ITGB1])
* 125030903 [COL2A] group (125030903 [COL2A], 125024851 [COL4A], 125033466 [COL4A], 125044130 [COL4A], 125047930 [COL9A]) -> mys group
* wb group -> mys group
* 125030903 [COL2A] group -> mys group
* wb group -> mys group
* Tsp group (Tsp, 125035140 [THBS2S], 125042315 [THBS2S], 125042510 [THBS2S], 125042511 [THBS2S], 125042739 [THBS2S], 125044561 [THBS2S], 125046458 [THBS2S], 125046798 [THBS2S], 125046813 [THBS2S]) -> mys group
* wb group -> mys group
* Tsp group -> the complex of mys group + 125025789 [ITGA5]
* 125030903 [COL2A] group -> mys group
* 125030903 [COL2A] group -> mys group
* wb group -> mys group
* Tsp group -> the complex of mys group + 125042347 [ITGA4]
* the complex of 125039294 [FREM1_2] + 125045397 [FRAS1] -> mys group
* Tsp group -> 125028755 [ITGA2B]/125033678 [ITGA2B]
* Tsp group -> 125025649 [ITGAV]/125033322 [ITGAV]
* LanA group (Tsp, wb, LanA, LanB1, LanB2, 125030903 [COL2A], 125024851 [COL4A], 125033466 [COL4A], 125044130 [COL4A], 125047930 [COL9A], 125035140 [THBS2S], 125042315 [THBS2S], 125042510 [THBS2S], 125042511 [THBS2S], 125042739 [THBS2S], 125044561 [THBS2S], 125046458 [THBS2S], 125046798 [THBS2S], 125046813 [THBS2S], 125039294 [FREM1_2], 125045397 [FRAS1]) -> the complex of mys group + 125028755 [ITGA2B] group (125028755 [ITGA2B], 125033678 [ITGA2B], 125042347 [ITGA4], 125025789 [ITGA5], 125025649 [ITGAV], 125033322 [ITGAV])
* the complex of mys group + 125028755 [ITGA2B] group -> cher/125028835 [FLNA]; rhea; Vinc; Pax; Actn; 125047427 [FERMT2]; the complex of parvin + stck + Ilk; 125035183 [SRC]/125035472 [SRC]
* Pax -> 125032954 [ACTB_G1] group (125032954 [ACTB_G1], 125034430 [ACTB_G1], 125039822 [ACTB_G1], 125039830 [ACTB_G1], 125039831 [ACTB_G1], 125039874 [ACTB_G1], 125039875 [ACTB_G1], 125039921 [ACTB_G1], 125039938 [ACTB_G1], 125039945 [ACTB_G1], 125039947 [ACTB_G1], 125039956 [ACTB_G1], 125040019 [ACTB_G1], 125040021 [ACTB_G1], 125040033 [ACTB_G1], 125040034 [ACTB_G1], 125040035 [ACTB_G1], 125040039 [ACTB_G1], 125040049 [ACTB_G1], 125040055 [ACTB_G1], 125040071 [ACTB_G1], 125040073 [ACTB_G1], 125040074 [ACTB_G1], 125040094 [ACTB_G1], 125040095 [ACTB_G1], 125040209 [ACTB_G1], 125040210 [ACTB_G1], 125040211 [ACTB_G1], 125040217 [ACTB_G1], 125040233 [ACTB_G1], 125040235 [ACTB_G1], 125040236 [ACTB_G1], 125040265 [ACTB_G1])
* Vinc -> 125032954 [ACTB_G1] group
* rhea -> 125032954 [ACTB_G1] group
* cher/125028835 [FLNA] -> 125032954 [ACTB_G1] group
* the complex of parvin + stck + Ilk -> 125032954 [ACTB_G1] group
* Actn -> 125032954 [ACTB_G1] group
* 125035183 [SRC]/125035472 [SRC] -> Pi3K21B/Pi3K92E/125035276 [PIK3CA_B_D]
* Pi3K21B/Pi3K92E/125035276 [PIK3CA_B_D] -> Akt (indirect effect)
* Akt -> Tor (phosphorylation)
* Ilk -| sgg (phosphorylation)
* Ilk -> Akt (phosphorylation)
* sgg -| arm (phosphorylation)
* arm -> 125042775 [CCND2]/125047663 [CCND3] (indirect effect)
* Mtl/125042343 [RAC1]/125045452 [RAC1] -> 125032954 [ACTB_G1] group (indirect effect)
* Cdc42 -> 125032954 [ACTB_G1] group (indirect effect)
* Egfr group (Egfr, 125039282 [EGFR], 125026386 [FLT1], 125027625 [FLT1], 125035065 [FLT1], 125039089 [FLT1], 125029437 [IGF1R], 125037899 [IGF1R], 125026672 [PDGFRA]) --- dock
* dock --- stck

[Genes]
* 125030903: collagen alpha-1(I) chain-like isoform X1 [K19719]
* 125024851: LOW QUALITY PROTEIN: collagen alpha-4(IV) chain-like [K06237]
* 125033466: collagen alpha-5(IV) chain-like [K06237]
* 125044130: collagen alpha-5(IV) chain-like [K06237]
* 125047930: collagen alpha-1(I) chain-like [K08131]
* wb (125029482): laminin subunit alpha-1-like isoform X1 [K05637]
* LanA (125048247): laminin subunit alpha-like isoform X1 [K06240]
* LanB1 (125025057): laminin subunit beta-1-like isoform X1 [K05636]
* LanB2 (125046641): laminin subunit gamma-1-like [K05635]
* 125031038: integrin beta-PS-like [K05719]
* mys (125032104): integrin beta-PS-like [K05719]
* 125032368: kielin/chordin-like protein [K05719]
* 125032451: integrin beta-PS-like isoform X1 [K05719]
* Tsp (125026157): cartilage oligomeric matrix protein-like isoform X1 [K04659]
* 125035140: thrombospondin-1-like [K04659]
* 125042315: LOW QUALITY PROTEIN: cartilage oligomeric matrix protein-like [K04659]
* 125042510: cartilage oligomeric matrix protein-like [K04659]
* 125042511: cartilage oligomeric matrix protein-like [K04659]
* 125042739: LOW QUALITY PROTEIN: cartilage oligomeric matrix protein-like [K04659]
* 125044561: cartilage oligomeric matrix protein-like [K04659]
* 125046458: cartilage oligomeric matrix protein-like [K04659]
* 125046798: cartilage oligomeric matrix protein-like [K04659]
* 125046813: thrombospondin-4-like [K04659]
* 125042347: integrin alpha-9-like [K06483]
* 125025789: integrin alpha-5-like [K06484]
* 125045397: extracellular matrix organizing protein FRAS1-like isoform X1 [K23379]
* 125039294: extracellular matrix protein 3-like [K23380]
* 125028755: integrin alpha-8-like [K06476]
* 125033678: integrin alpha-5-like [K06476]
* 125025649: integrin alpha pat-2-like isoform X1 [K06487]
* 125033322: integrin alpha-5-like isoform X1 [K06487]
* 125028835: filamin-A-like [K04437]
* cher (125034176): filamin-A-like isoform X1 [K04437]
* rhea (125027955): talin-2-like isoform X1 [K06271]
* Pax (125039515): leupaxin-like isoform X1 [K05760]
* Vinc (125038521): vinculin-like isoform X1 [K05700]
* Actn (125039553): alpha-actinin, sarcomeric-like isoform X1 [K05699]
* 125047427: unc-112-related protein-like isoform X1 [K17083]
* parvin (125039931): beta-parvin-like [K06275]
* Ilk (125033325): integrin-linked protein kinase homolog pat-4-like [K06272; EC 2.7.11.1]
* stck (125040533): LIM and senescent cell antigen-like-containing domain protein 1 isoform X1 [K23354]
* 125032954: actin, cytoplasmic A3-like [K05692]
* 125034430: actin-5C [K05692]
* 125039822: actin-57B-like [K05692]
* 125039830: actin-57B-like [K05692]
* 125039831: actin, muscle-like [K05692]
* 125039874: actin-57B-like [K05692]
* 125039875: actin, muscle-like isoform X1 [K05692]
* 125039921: actin, muscle-like [K05692]
* 125039938: actin, muscle-like [K05692]
* 125039945: actin, muscle-like [K05692]
* 125039947: actin-like [K05692]
* 125039956: actin-3, muscle-specific-like [K05692]
* 125040019: actin-85C-like [K05692]
* 125040021: actin-3, muscle-specific-like [K05692]
* 125040033: actin, muscle-like [K05692]
* 125040034: actin, muscle-like [K05692]
* 125040035: actin, muscle-like [K05692]
* 125040039: actin-5, muscle-specific-like [K05692]
* 125040049: actin, muscle-like [K05692]
* 125040055: actin-2-like [K05692]
* 125040071: actin-like [K05692]
* 125040073: actin-like [K05692]
* 125040074: actin, muscle-like [K05692]
* 125040094: actin-2, muscle-specific-like [K05692]
* 125040095: actin-2, muscle-specific-like [K05692]
* 125040209: actin, muscle-type A2-like [K05692]
* 125040210: actin, muscle-like [K05692]
* 125040211: actin-2, muscle-specific-like [K05692]
* 125040217: actin-like [K05692]
* 125040233: actin-like [K05692]
* 125040235: actin, muscle-like [K05692]
* 125040236: actin-2, muscle-specific-like isoform X1 [K05692]
* 125040265: actin, muscle-like [K05692]
* Mtl (125024881): ras-related C3 botulinum toxin substrate 1-like [K04392]
* 125042343: ras-related C3 botulinum toxin substrate 1-like [K04392]
* 125045452: ras-related C3 botulinum toxin substrate 1 [K04392]
* Cdc42 (125037199): cdc42 homolog [K04393]
* sgg (125047989): protein kinase shaggy-like isoform X1 [K03083; EC 2.7.11.26]
* arm (125048224): armadillo segment polarity protein-like isoform X1 [K02105]
* 125042775: G1/S-specific cyclin-D2-like [K10151]
* 125047663: G1/S-specific cyclin-D2-like [K10152]
* Akt (125045834): RAC-alpha serine/threonine-protein kinase-like isoform X1 [K04456; EC 2.7.11.1]
* Tor (125034330): serine/threonine-protein kinase mTOR-like isoform X1 [K07203; EC 2.7.11.1]
* 125035183: tyrosine-protein kinase SRK3-like isoform X1 [K05704; EC 2.7.10.2]
* 125035472: tyrosine-protein kinase SRK2-like isoform X1 [K05704; EC 2.7.10.2]
* 125035276: phosphatidylinositol 4,5-bisphosphate 3-kinase catalytic subunit alpha isoform-like [K00922; EC 2.7.1.153]
* Pi3K92E (125036478): phosphatidylinositol 4,5-bisphosphate 3-kinase catalytic subunit delta isoform-like isoform X1 [K00922; EC 2.7.1.153]
* Pi3K21B (125038179): phosphatidylinositol 3-kinase regulatory subunit alpha-like isoform X1 [K02649]
* 125039282: epidermal growth factor receptor-like [K04361; EC 2.7.10.1]
* Egfr (125046409): epidermal growth factor receptor-like isoform X1 [K04361; EC 2.7.10.1]
* 125026672: platelet-derived growth factor receptor alpha-like isoform X1 [K04363; EC 2.7.10.1]
* 125029437: atrial natriuretic peptide receptor 2-like [K05087; EC 2.7.10.1]
* 125037899: insulin-like peptide receptor [K05087; EC 2.7.10.1]
* 125026386: LOW QUALITY PROTEIN: vascular endothelial growth factor receptor 2-like [K05096; EC 2.7.10.1]
* 125027625: vascular endothelial growth factor receptor 2-like [K05096; EC 2.7.10.1]
* 125035065: platelet-derived growth factor receptor beta-like isoform X1 [K05096; EC 2.7.10.1]
* 125039089: vascular endothelial growth factor receptor 1-like [K05096; EC 2.7.10.1]
* dock (125037810): cytoplasmic protein NCK2-like isoform X1 [K19862]

This pathway is Integrin signaling - Penaeus chinensis (fleshy prawn).
KEGG pathway pchn04518
